MapMan bin: Protein modification > lipidation > glycophosphatidylinositol (GPI) anchor addition > GPI pre-assembly > GPI N-acetylglucosamine transferase complex > component PIG-H
Species: Beta vulgaris
Database: MapMan bin assignment (PLAZA 5.0)
Identifier: 18.3.4.1.1.3
Parent bin: Protein modification > lipidation > glycophosphatidylinositol (GPI) anchor addition > GPI pre-assembly > GPI N-acetylglucosamine transferase complex

Genes assigned to this bin (1):
- EL10Ac6g15051
